# Glycerophospholipid metabolism - Pontibacter actiniarum
KEGG pathway pact00564
Organism: Pontibacter actiniarum (Prokaryotes > Bacteria > Bacteroidota > Pontibacter)
Genes are placed on KEGG's reference pathway by orthology. The organism may not use every step.
Only part of this genome's gene assignments is listed here.
Class: Metabolism > Lipid metabolism

Phosphatidylcholine (PC) biosynthesis, PE => PC (module M00091, complete in this genome)
Step 1: Phosphatidylethanolamine => Phosphatidyl-N-methylethanolamine. S-Adenosyl-L-methionine + Phosphatidylethanolamine <=> S-Adenosyl-L-homocysteine + Phosphatidyl-N-methylethanolamine (R02056, EC 2.1.1.17). Catalysed by phosphatidylethanolamine/phosphatidyl-N-methylethanolamine N-methyltransferase: CA264_10750.
Step 2: Phosphatidyl-N-methylethanolamine => Phosphatidyl-N-dimethylethanolamine. S-Adenosyl-L-methionine + Phosphatidyl-N-methylethanolamine <=> S-Adenosyl-L-homocysteine + Phosphatidyl-N-dimethylethanolamine (R03424, EC 2.1.1.71). Catalysed by phosphatidylethanolamine/phosphatidyl-N-methylethanolamine N-methyltransferase: CA264_10750.
Step 3: Phosphatidyl-N-dimethylethanolamine => Phosphatidylcholine. S-Adenosyl-L-methionine + Phosphatidyl-N-dimethylethanolamine <=> S-Adenosyl-L-homocysteine + Phosphatidylcholine (R01320, EC 2.1.1.71). Catalysed by phosphatidylethanolamine/phosphatidyl-N-methylethanolamine N-methyltransferase: CA264_10750.

Phosphatidylethanolamine (PE) biosynthesis, PA => PS => PE (module M00093, complete in this genome)
Step 1: Phosphatidate => CDP-diacylglycerol. CTP + Phosphatidate <=> Diphosphate + CDP-diacylglycerol (R01799, EC 2.7.7.41). Catalysed by phosphatidate cytidylyltransferase: CA264_17870.
Step 2: CDP-diacylglycerol => Phosphatidylserine. CDP-diacylglycerol + L-Serine <=> CMP + Phosphatidylserine (R01800, EC 2.7.8.8). Catalysed by CDP-diacylglycerol---serine O-phosphatidyltransferase: CA264_14620.
Step 3: Phosphatidylserine => Phosphatidylethanolamine. Phosphatidylserine <=> Phosphatidylethanolamine + CO2 (R02055, EC 4.1.1.65). Catalysed by phosphatidylserine decarboxylase: CA264_17880.

Further reactions
* 1,2-Diacyl-sn-glycerol => Phosphatidate. ATP + 1,2-Diacyl-sn-glycerol <=> ADP + Phosphatidate (R02240, EC 2.7.1.107). Catalysed by diacylglycerol kinase (ATP): CA264_17205; diacylglycerol kinase (ATP): CA264_06540.
* Phosphatidylcholine => 1-Acyl-sn-glycero-3-phosphocholine. Phosphatidylcholine + H2O <=> 1-Acyl-sn-glycero-3-phosphocholine + Fatty acid (R01315, EC 3.1.1.4). Catalysed by phospholipase A1/A2: CA264_15795.
* Phosphatidylcholine => 2-Acyl-sn-glycero-3-phosphocholine. Phosphatidylcholine + H2O <=> 2-Acyl-sn-glycero-3-phosphocholine + Fatty acid (R01316, EC 3.1.1.32). Catalysed by phospholipase A1/A2: CA264_15795.
* sn-Glycero-3-phosphocholine => sn-Glycerol 3-phosphate + Choline. sn-Glycero-3-phosphocholine + H2O <=> Choline + sn-Glycerol 3-phosphate (R01030, EC 3.1.4.46). Catalysed by glycerophosphoryl diester phosphodiesterase: CA264_06415, CA264_11315, CA264_11405, CA264_14280.
* sn-Glycerol 3-phosphate <=> Glycerone phosphate. sn-Glycerol 3-phosphate + NAD+ <=> Glycerone phosphate + NADH + H+ (R00842, EC 1.1.1.94). Catalysed by glycerol-3-phosphate dehydrogenase (NAD(P)+): CA264_05630.
* 1-Acyl-sn-glycerol 3-phosphate => Phosphatidate. Phosphatidate + CoA <=> 1-Acyl-sn-glycerol 3-phosphate + Acyl-CoA (R02241, EC 2.3.1.51). Catalysed by 1-acyl-sn-glycerol-3-phosphate acyltransferase: CA264_00150.
* sn-Glycerol 3-phosphate <=> Glycerone phosphate. sn-Glycerol 3-phosphate + NADP+ <=> Glycerone phosphate + NADPH + H+ (R00844, EC 1.1.1.94). Catalysed by glycerol-3-phosphate dehydrogenase (NAD(P)+): CA264_05630.
* sn-Glycerol 3-phosphate <=> Glycerone phosphate. sn-Glycerol 3-phosphate + FAD <=> Glycerone phosphate + FADH2 (R00848, EC 1.1.5.3). Catalysed by glycerol-3-phosphate dehydrogenase: CA264_11355.
* sn-Glycerol 3-phosphate => 1-Acyl-sn-glycerol 3-phosphate. Acyl phosphate + sn-Glycerol 3-phosphate <=> 1-Acyl-sn-glycerol 3-phosphate + Orthophosphate (R12241, EC 2.3.1.275). Catalysed by acyl phosphate:glycerol-3-phosphate acyltransferase: CA264_14870.
* Phosphatidylserine => 2-Acyl-sn-glycero-3-phosphoserine. Phosphatidylserine + H2O <=> 2-Acyl-sn-glycero-3-phosphoserine + Fatty acid (R04034, EC 3.1.1.32). Catalysed by phospholipase A1/A2: CA264_15795.
* Phosphatidylethanolamine => 1-Acyl-sn-glycero-3-phosphoethanolamine. Phosphatidylethanolamine + H2O <=> 1-Acyl-sn-glycero-3-phosphoethanolamine + Fatty acid (R02053, EC 3.1.1.4). Catalysed by phospholipase A1/A2: CA264_15795.
* sn-Glycero-3-phosphoethanolamine => Ethanolamine + sn-Glycerol 3-phosphate. sn-Glycero-3-phosphoethanolamine + H2O <=> Ethanolamine + sn-Glycerol 3-phosphate (R01470, EC 3.1.4.46). Catalysed by glycerophosphoryl diester phosphodiesterase: CA264_06415, CA264_11315, CA264_11405, CA264_14280.
* Phosphatidylethanolamine => 2-Acyl-sn-glycero-3-phosphoethanolamine. Phosphatidylethanolamine + H2O <=> 2-Acyl-sn-glycero-3-phosphoethanolamine + Fatty acid (R02054, EC 3.1.1.32). Catalysed by phospholipase A1/A2: CA264_15795.
* Phosphatidylglycerophosphate => Phosphatidylglycerol. Phosphatidylglycerophosphate + H2O <=> Phosphatidylglycerol + Orthophosphate (R02029, EC 3.1.3.27). Catalysed by phosphatidylglycerophosphatase A: CA264_07020.

Modules complete in this genome
* Phosphatidylcholine (PC) biosynthesis, PE => PC (M00091)
* Phosphatidylethanolamine (PE) biosynthesis, PA => PS => PE (M00093)
